Organism: Isosphaera pallida ATCC 43644. Proteins placed by automatic annotation (unreviewed entries).

Sub-pathway: lipid IV(A) from (3R)-3-hydroxytetradecanoyl-[acyl-carrier-protein] and UDP-N-acetyl-alpha-D-glucosamine
Step 2 of 6: UDP-3-O-acyl-N-acetylglucosamine deacetylase (EC 3.5.1.108); 3-hydroxyacyl-[acyl-carrier-protein] dehydratase (EC 4.2.1.59). Genes: lpxC (Isop_0750, E8R1R9)
  a UDP-3-O-[(3R)-3-hydroxyacyl]-N-acetyl-alpha-D-glucosamine + H2O = a UDP-3-O-[(3R)-3-hydroxyacyl]-alpha-D-glucosamine + acetate [RHEA:67816]
  a (3R)-hydroxyacyl-[ACP] = a (2E)-enoyl-[ACP] + H2O [RHEA:13097]
Step 6 of 6: tetraacyldisaccharide 4'-kinase (EC 2.7.1.130). Genes: lpxK (Isop_1280, E8QWH4)
  a lipid A disaccharide + ATP = a lipid IVA + ADP + H(+) [RHEA:67840]

Pathway: lipid IV(A) biosynthesis (glycolipid biosynthesis) in Isosphaera pallida ATCC 43644.
